Glycerophospholipid metabolism in Enterococcus faecalis ERR1204022 (part 1 of 2)
Subsystem of AGORA2 Enterococcus faecalis ERR1204022, a genome-scale metabolic model of Enterococcus faecalis ERR1204022, version 2.01. It holds 151 reactions and 24 genes.

reaction | equation | compartment | EC | gene rule | PMID
AIHPDCOATA: 14-methyl-hexa-decanoyl-ACP[acyl-carrier-protein] transferase | 14-methyl-hexa-decanoyl-ACP + CoA <=> acyl carrier protein + fa12coa,Anteiso-C17:0 CoA Anteisoheptadecanoyl-CoA | cytosol | 2.3.1.180 | ERR1204022.contigs.RAST.CDS.409 | -
2MBCOATA: 2-methylbutanoyl-CoA[acyl-carrier-protein] transferase | 2-methylbutanoyl-CoA(4-) + acyl carrier protein <=> 2-methylbutanoyl-ACP,2-methylbutyryl-ACP + CoA | cytosol | 2.3.1.180 | ERR1204022.contigs.RAST.CDS.409 | -
AIPDCOATA: 12-methyl-tetra-decanoyl-ACP[acyl-carrier-protein] transferase | 12-methyl-tetra-decanoyl-ACP + CoA <=> acyl carrier protein + fa4coa,Anteiso-C15:0 CoA Anteisopentadecanoyl-CoA | cytosol | 2.3.1.180 | ERR1204022.contigs.RAST.CDS.409 | -
IBCOATA: 2-methylpropionyl-CoA[acyl-carrier-protein] transferase | acyl carrier protein + isobutyryl-CoA(4-) <=> 2-methylpropionyl-ACP,isobutyryl-ACP + CoA | cytosol | 2.3.1.180 | ERR1204022.contigs.RAST.CDS.409 | -
IHDCOATA: 14-methyl-pentadecanoyl-ACP[acyl-carrier-protein] transferase | 14-methyl-pentadecanoyl-ACP + CoA <=> acyl carrier protein + fa6coa,Iso-C16:0 CoA Isohexadecanoyl-CoA | cytosol | 2.3.1.180 | ERR1204022.contigs.RAST.CDS.409 | -
IHPDCOATA: 15-methyl-hexa-decanoyl-ACP[acyl-carrier-protein] transferase | 15-methyl-hexa-decanoyl-ACP + CoA <=> acyl carrier protein + fa11coa, Iso-C17:0 CoA Isoheptadecanoyl-CoA | cytosol | 2.3.1.180 | ERR1204022.contigs.RAST.CDS.409 | -
IPDCOATA: 13-methyl-tetra-decanoyl-ACP[acyl-carrier-protein] transferase | 13-methyl-tetra-decanoyl-ACP + CoA <=> acyl carrier protein + fa3coa,Iso-C15:0 CoA Isopentadecanoyl-CoA | cytosol | 2.3.1.180 | ERR1204022.contigs.RAST.CDS.409 | -
ITDCOATA: 12-methyl-tridecanoyl-ACP[acyl-carrier-protein] transferase | 12-methyl-tridecanoyl-ACP + CoA <=> acyl carrier protein + fa1coa,Iso-C14:0 CoA Isotetradecanoyl-CoA | cytosol | 2.3.1.180 | ERR1204022.contigs.RAST.CDS.409 | -
IVCOATA: 3-methylbutanoyl-CoA[acyl-carrier-protein] transferase | acyl carrier protein + Isovaleryl-CoA <=> 3-methylbutanoyl-ACP,isovaleryl-ACP + CoA | cytosol | 2.3.1.180 | ERR1204022.contigs.RAST.CDS.409 | -
PMTCOATA: hexadecanoyl-ACP[acyl-carrier-protein] transferase | CoA + Palmitoyl-ACP (n-C16:0ACP) <=> acyl carrier protein + Palmitoyl-CoA (n-C16:0CoA) | cytosol | 2.3.1.180 | ERR1204022.contigs.RAST.CDS.409 | -
STCOATA: stearyl-ACP[acyl-carrier-protein] transferase | CoA + Octadecanoyl-ACP (n-C18:0ACP) <=> acyl carrier protein + Stearoyl-CoA (n-C18:0CoA) | cytosol | 2.3.1.180 | ERR1204022.contigs.RAST.CDS.409 | -
TDCOATA: tetradecanoyl-ACP[acyl-carrier-protein] transferase | CoA + Myristoyl-ACP (n-C14:0ACP) <=> acyl carrier protein + Tetradecanoyl-CoA (n-C14:0CoA) | cytosol | 2.3.1.180 | ERR1204022.contigs.RAST.CDS.409 | -
ACOAAGPAT140: myristoyl-1-acylglycerol-3-phosphate O-acyltransferase | 1-tetradecanoyl-sn-glycerol 3-phosphate + Tetradecanoyl-CoA (n-C14:0CoA) => CoA + 1,2-ditetradecanoyl-sn-glycerol 3-phosphate | cytosol | 2.3.1.51 | ERR1204022.contigs.RAST.CDS.2193 | -
DASYN140: CDP-diacylglycerol synthetase (n-C14:0) | CTP + H+ + 1,2-ditetradecanoyl-sn-glycerol 3-phosphate => CDP-1,2-ditetradecanoylglycerol + Diphosphate | cytosol | 2.7.7.41 | ERR1204022.contigs.RAST.CDS.2401 | -
PGSA140: Phosphatidylglycerol synthase (n-C14:0) | CDP-1,2-ditetradecanoylglycerol + Glycerol 3-phosphate => CMP + H+ + Phosphatidylglycerophosphate (ditetradecanoyl, n-C14:0) | cytosol | 2.7.8.5 | ERR1204022.contigs.RAST.CDS.1099 | -
ACOAAGPAT180: stearoyl-1-acylglycerol-3-phosphate O-acyltransferase | 1-octadecanoyl-sn-glycerol 3-phosphate + Stearoyl-CoA (n-C18:0CoA) => CoA + 1,2-dioctadecanoyl-sn-glycerol 3-phosphate | cytosol | 2.3.1.51 | ERR1204022.contigs.RAST.CDS.2193 | -
DASYN180: CDP-diacylglycerol synthetase (n-C18:0) | CTP + H+ + 1,2-dioctadecanoyl-sn-glycerol 3-phosphate => CDP-1,2-dioctadecanoylglycerol + Diphosphate | cytosol | 2.7.7.41 | ERR1204022.contigs.RAST.CDS.2401 | -
PGSA180: Phosphatidylglycerol synthase (n-C18:0) | CDP-1,2-dioctadecanoylglycerol + Glycerol 3-phosphate => CMP + H+ + Phosphatidylglycerophosphate (dioctadecanoyl, n-C18:0) | cytosol | 2.7.8.5 | ERR1204022.contigs.RAST.CDS.1099 | -
PGPP180: phosphatidylglycerol phosphate phosphatase (n-C18:0) | H2O + Phosphatidylglycerophosphate (dioctadecanoyl, n-C18:0) => Phosphatidylglycerol (dioctadecanoyl, n-C18:0) + phosphate | cytosol | 3.1.3.27 | - | -
CLPNS180: stearoyl-cardiolipin synthase | 2 Phosphatidylglycerol (dioctadecanoyl, n-C18:0) <=> cardiolipin (tetraoctadecanoyl, n-C18:0) + Glycerol | cytosol | 2.7.8.- | ERR1204022.contigs.RAST.CDS.1300 or ERR1204022.contigs.RAST.CDS.1957 | -
CLPNS140: myristoyl-cardiolipin synthase | 2 Phosphatidylglycerol (ditetradecanoyl, n-C14:0) <=> cardiolipin (tetratetradecanoyl, n-C14:0) + Glycerol | cytosol | 2.7.8.- | ERR1204022.contigs.RAST.CDS.1957 or ERR1204022.contigs.RAST.CDS.1300 | -
CLPNS160: palmitoyl-cardiolipin synthase | 2 Phosphatidylglycerol (dihexadecanoyl, n-C16:0) <=> cardiolipin (tetrahexadecanoyl, n-C16:0) + Glycerol | cytosol | 2.7.8.- | ERR1204022.contigs.RAST.CDS.1957 or ERR1204022.contigs.RAST.CDS.1300 | -
CLPNSAI15: anteisopentadecanoyl-cardiolipin synthase | 2 Phosphatidylglycerol (12-methyl-tetradecanoyl, anteiso-C15) <=> cardiolipin (12-methyl-tetradecanoyl, anteiso-C15) + Glycerol | cytosol | 2.7.8.- | ERR1204022.contigs.RAST.CDS.1300 or ERR1204022.contigs.RAST.CDS.1957 | -
CLPNSAI17: anteisoheptadecanoyl-cardiolipin synthase | 2 Phosphatidylglycerol (14-methyl-hexadecanoyl, anteiso-C17) <=> cardiolipin (14-methyl-hexadecanoyl, anteiso-C17) + Glycerol | cytosol | 2.7.8.- | ERR1204022.contigs.RAST.CDS.1300 or ERR1204022.contigs.RAST.CDS.1957 | -
CLPNSI14: isotetradecanoyl-cardiolipin synthase | 2 Phosphatidylglycerol (12-methyltridecanoyl, iso-C14) <=> cardiolipin (12-methyl-tridecanoyl, iso-C14) + Glycerol | cytosol | 2.7.8.- | ERR1204022.contigs.RAST.CDS.1957 or ERR1204022.contigs.RAST.CDS.1300 | -
CLPNSI15: isopentadecanoyl-cardiolipin synthase | 2 Phosphatidylglycerol (13-methyltetradecanoyl, iso-C15) <=> cardiolipin (13-methyl-tetradecanoyl, iso-C15) + Glycerol | cytosol | 2.7.8.- | ERR1204022.contigs.RAST.CDS.1957 or ERR1204022.contigs.RAST.CDS.1300 | -
CLPNSI16: isohexadecanoyl-cardiolipin synthase | 2 Phosphatidylglycerol (14-methylpentadecanoyl, iso-C16) <=> cardiolipin (14-methyl-pentadecanoyl, iso-C16) + Glycerol | cytosol | 2.7.8.- | ERR1204022.contigs.RAST.CDS.1957 or ERR1204022.contigs.RAST.CDS.1300 | -
CLPNSI17: isoheptadecanoyl-cardiolipin synthase | 2 Phosphatidylglycerol (15-methyl-hexadecanoyl, iso-C17) <=> cardiolipin (15-methyl-hexadecanoyl, iso-C17) + Glycerol | cytosol | 2.7.8.- | ERR1204022.contigs.RAST.CDS.1957 or ERR1204022.contigs.RAST.CDS.1300 | -
GLYCDx: Glycerol dehydrogenase | Glycerol + NAD+ => glycerone + H+ + NADH | cytosol | 1.1.1.6 | ERR1204022.contigs.RAST.CDS.841 or ERR1204022.contigs.RAST.CDS.1690 or ERR1204022.contigs.RAST.CDS.1689 or ERR1204022.contigs.RAST.CDS.193 | -
GLYK: Glycerol Kinase | ATP + Glycerol => ADP + Glycerol 3-phosphate + H+ | cytosol | 2.7.1.30 | ERR1204022.contigs.RAST.CDS.2805 | -
G3PAT120: glycerol-3-phosphate acyltransferase (C12:0) | Dodecanoyl-ACP (n-C12:0ACP) + Glycerol 3-phosphate => 1-acyl-sn-glycerol 3-phosphate(2-) + acyl carrier protein | cytosol | 2.3.1.15 | ERR1204022.contigs.RAST.CDS.868 and ERR1204022.contigs.RAST.CDS.1926 | -
AGPAT120: 1-tetradecanoyl-sn-glycerol 3-phosphate O-acyltransferase (n-C12:0) | 1-acyl-sn-glycerol 3-phosphate(2-) + Dodecanoyl-ACP (n-C12:0ACP) => acyl carrier protein + 1,2-didodecanoyl-sn-glycerol 3-phosphate | cytosol | 2.3.1.51 | ERR1204022.contigs.RAST.CDS.2193 | -
DASYN120: CDP-diacylglycerol synthetase (n-C12:0) | CTP + H+ + 1,2-didodecanoyl-sn-glycerol 3-phosphate => CDP-1,2-didodecanoylglycerol + Diphosphate | cytosol | 2.7.7.41 | ERR1204022.contigs.RAST.CDS.2401 | -
PGSA120: Phosphatidylglycerol synthase (n-C12:0) | CDP-1,2-didodecanoylglycerol + Glycerol 3-phosphate => CMP + H+ + Phosphatidylglycerophosphate (didodecanoyl, n-C12:0) | cytosol | 2.7.8.5 | ERR1204022.contigs.RAST.CDS.1099 | -
LPLIPAL1A120: Lysophospholipase L1 (2-acylglycerophosphotidate, n-C12:0) | 1-acyl-sn-glycerol 3-phosphate(2-) + H2O => laurate + Glycerol 3-phosphate + H+ | cytosol | 3.1.1.5 | ERR1204022.contigs.RAST.CDS.708 or ERR1204022.contigs.RAST.CDS.35 | -
G3PAT140: glycerol-3-phosphate acyltransferase (C14:0) | Glycerol 3-phosphate + Myristoyl-ACP (n-C14:0ACP) => 1-tetradecanoyl-sn-glycerol 3-phosphate + acyl carrier protein | cytosol | 2.3.1.15 | ERR1204022.contigs.RAST.CDS.1926 and ERR1204022.contigs.RAST.CDS.868 | -
AGPAT140: 1-tetradecanoyl-sn-glycerol 3-phosphate O-acyltransferase (n-C14:0) | 1-tetradecanoyl-sn-glycerol 3-phosphate + Myristoyl-ACP (n-C14:0ACP) => acyl carrier protein + 1,2-ditetradecanoyl-sn-glycerol 3-phosphate | cytosol | 2.3.1.51 | ERR1204022.contigs.RAST.CDS.2193 | -
LPLIPAL1A140: Lysophospholipase L1 (2-acylglycerophosphotidate, n-C14:0) | 1-tetradecanoyl-sn-glycerol 3-phosphate + H2O => Glycerol 3-phosphate + H+ + tetradecanoate (n-C14:0) | cytosol | 3.1.1.5 | ERR1204022.contigs.RAST.CDS.35 or ERR1204022.contigs.RAST.CDS.708 | -
G3PAT141: glycerol-3-phosphate acyltransferase (C14:1) | Glycerol 3-phosphate + cis-tetradec-7-enoyl-[acyl-carrier protein] (n-C14:1) => 1-tetradec-7-enoyl-sn-glycerol 3-phosphate + acyl carrier protein | cytosol | 2.3.1.15 | ERR1204022.contigs.RAST.CDS.1926 and ERR1204022.contigs.RAST.CDS.868 | -
AGPAT141: 1-tetradec-7-enoyl-sn-glycerol 3-phosphate O-acyltransferase (n-C14:1) | 1-tetradec-7-enoyl-sn-glycerol 3-phosphate + cis-tetradec-7-enoyl-[acyl-carrier protein] (n-C14:1) => acyl carrier protein + 1,2-ditetradec-7-enoyl-sn-glycerol 3-phosphate | cytosol | 2.3.1.51 | ERR1204022.contigs.RAST.CDS.2193 | -
DASYN141: CDP-diacylglycerol synthetase (n-C14:1) | CTP + H+ + 1,2-ditetradec-7-enoyl-sn-glycerol 3-phosphate => CDP-1,2-ditetradec-7-enoylglycerol + Diphosphate | cytosol | 2.7.7.41 | ERR1204022.contigs.RAST.CDS.2401 | -
PGSA141: Phosphatidylglycerol synthase (n-C14:1) | CDP-1,2-ditetradec-7-enoylglycerol + Glycerol 3-phosphate => CMP + H+ + Phosphatidylglycerophosphate (ditetradec-7-enoyl, n-C14:1) | cytosol | 2.7.8.5 | ERR1204022.contigs.RAST.CDS.1099 | -
LPLIPAL1A141: Lysophospholipase L1 (2-acylglycerophosphotidate, n-C14:1) | 1-tetradec-7-enoyl-sn-glycerol 3-phosphate + H2O => Glycerol 3-phosphate + H+ + tetradecenoate (n-C14:1) | cytosol | 3.1.1.5 | ERR1204022.contigs.RAST.CDS.35 or ERR1204022.contigs.RAST.CDS.708 | -
G3PAT160: glycerol-3-phosphate acyltransferase (C16:0) | Glycerol 3-phosphate + Palmitoyl-ACP (n-C16:0ACP) => 1-hexadecanoyl-sn-glycerol 3-phosphate + acyl carrier protein | cytosol | 2.3.1.15 | ERR1204022.contigs.RAST.CDS.1926 and ERR1204022.contigs.RAST.CDS.868 | -
ACOAAGPAT160: palmitoyl-1-acylglycerol-3-phosphate O-acyltransferase | 1-hexadecanoyl-sn-glycerol 3-phosphate + Palmitoyl-CoA (n-C16:0CoA) => CoA + 1,2-dihexadecanoyl-sn-glycerol 3-phosphate | cytosol | 2.3.1.51 | ERR1204022.contigs.RAST.CDS.2193 | -
DASYN160: CDP-diacylglycerol synthetase (n-C16:0) | CTP + H+ + 1,2-dihexadecanoyl-sn-glycerol 3-phosphate => CDP-1,2-dihexadecanoylglycerol + Diphosphate | cytosol | 2.7.7.41 | ERR1204022.contigs.RAST.CDS.2401 | -
PGSA160: Phosphatidylglycerol synthase (n-C16:0) | CDP-1,2-dihexadecanoylglycerol + Glycerol 3-phosphate => CMP + H+ + Phosphatidylglycerophosphate (dihexadecanoyl, n-C16:0) | cytosol | 2.7.8.5 | ERR1204022.contigs.RAST.CDS.1099 | -
AGPAT160: 1-hexadecanoyl-sn-glycerol 3-phosphate O-acyltransferase (n-C16:0) | 1-hexadecanoyl-sn-glycerol 3-phosphate + Palmitoyl-ACP (n-C16:0ACP) => acyl carrier protein + 1,2-dihexadecanoyl-sn-glycerol 3-phosphate | cytosol | 2.3.1.51 | ERR1204022.contigs.RAST.CDS.2193 | -
LPLIPAL1A160: Lysophospholipase L1 (2-acylglycerophosphotidate, n-C16:0) | 1-hexadecanoyl-sn-glycerol 3-phosphate + H2O => Glycerol 3-phosphate + H+ + Hexadecanoate (n-C16:0) | cytosol | 3.1.1.5 | ERR1204022.contigs.RAST.CDS.708 or ERR1204022.contigs.RAST.CDS.35 | -
G3PAT161: glycerol-3-phosphate acyltransferase (C16:1) | Glycerol 3-phosphate + cis-hexadec-9-enoyl-[acyl-carrier protein] (n-C16:1) => 1-hexadec-9-enoyl-sn-glycerol 3-phosphate + acyl carrier protein | cytosol | 2.3.1.15 | ERR1204022.contigs.RAST.CDS.1926 and ERR1204022.contigs.RAST.CDS.868 | -
AGPAT161: 1-hexadec-7-enoyl-sn-glycerol 3-phosphate O-acyltransferase (n-C16:1) | 1-hexadec-9-enoyl-sn-glycerol 3-phosphate + cis-hexadec-9-enoyl-[acyl-carrier protein] (n-C16:1) => acyl carrier protein + 1,2-dihexadec-9-enoyl-sn-glycerol 3-phosphate | cytosol | 2.3.1.51 | ERR1204022.contigs.RAST.CDS.2193 | -
DASYN161: CDP-diacylglycerol synthetase (n-C16:1) | CTP + H+ + 1,2-dihexadec-9-enoyl-sn-glycerol 3-phosphate => CDP-1,2-dihexadec-9-enoylglycerol + Diphosphate | cytosol | 2.7.7.41 | ERR1204022.contigs.RAST.CDS.2401 | -
PGSA161: Phosphatidylglycerol synthase (n-C16:1) | CDP-1,2-dihexadec-9-enoylglycerol + Glycerol 3-phosphate => CMP + H+ + Phosphatidylglycerophosphate (dihexadec-9-enoyl, n-C16:1) | cytosol | 2.7.8.5 | ERR1204022.contigs.RAST.CDS.1099 | -
LPLIPAL1A161: Lysophospholipase L1 (2-acylglycerophosphotidate, n-C16:1) | 1-hexadec-9-enoyl-sn-glycerol 3-phosphate + H2O => Glycerol 3-phosphate + H+ + Hexadecenoate (n-C16:1) | cytosol | 3.1.1.5 | ERR1204022.contigs.RAST.CDS.708 or ERR1204022.contigs.RAST.CDS.35 | -
G3PAT180: glycerol-3-phosphate acyltransferase (C18:0) | Glycerol 3-phosphate + Octadecanoyl-ACP (n-C18:0ACP) => 1-octadecanoyl-sn-glycerol 3-phosphate + acyl carrier protein | cytosol | 2.3.1.15 | ERR1204022.contigs.RAST.CDS.1926 and ERR1204022.contigs.RAST.CDS.868 | -
AGPAT180: 1-octadecanoyl-sn-glycerol 3-phosphate O-acyltransferase (n-C18:0) | 1-octadecanoyl-sn-glycerol 3-phosphate + Octadecanoyl-ACP (n-C18:0ACP) => acyl carrier protein + 1,2-dioctadecanoyl-sn-glycerol 3-phosphate | cytosol | 2.3.1.51 | ERR1204022.contigs.RAST.CDS.2193 | -
LPLIPAL1A180: Lysophospholipase L1 (2-acylglycerophosphotidate, n-C18:0) | 1-octadecanoyl-sn-glycerol 3-phosphate + H2O => Glycerol 3-phosphate + H+ + octadecanoate (n-C18:0) | cytosol | 3.1.1.5 | ERR1204022.contigs.RAST.CDS.708 or ERR1204022.contigs.RAST.CDS.35 | -
G3PAT181: glycerol-3-phosphate acyltransferase (C18:1) | Glycerol 3-phosphate + cis-octadec-11-enoyl-[acyl-carrier protein] (n-C18:1) => 1-octadec-11-enoyl-sn-glycerol 3-phosphate + acyl carrier protein | cytosol | 2.3.1.15 | ERR1204022.contigs.RAST.CDS.868 and ERR1204022.contigs.RAST.CDS.1926 | -
AGPAT181: 1-octadec-7-enoyl-sn-glycerol 3-phosphate O-acyltransferase (n-C18:1) | 1-octadec-11-enoyl-sn-glycerol 3-phosphate + cis-octadec-11-enoyl-[acyl-carrier protein] (n-C18:1) => acyl carrier protein + 1,2-dioctadec-11-enoyl-sn-glycerol 3-phosphate | cytosol | 2.3.1.51 | ERR1204022.contigs.RAST.CDS.2193 | -
DASYN181: CDP-diacylglycerol synthetase (n-C18:1) | CTP + H+ + 1,2-dioctadec-11-enoyl-sn-glycerol 3-phosphate => CDP-1,2-dioctadec-11-enoylglycerol + Diphosphate | cytosol | 2.7.7.41 | ERR1204022.contigs.RAST.CDS.2401 | -
PGSA181: Phosphatidylglycerol synthase (n-C18:1) | CDP-1,2-dioctadec-11-enoylglycerol + Glycerol 3-phosphate => CMP + H+ + Phosphatidylglycerophosphate (dioctadec-11-enoyl, n-C18:1) | cytosol | 2.7.8.5 | ERR1204022.contigs.RAST.CDS.1099 | -
LPLIPAL1A181: Lysophospholipase L1 (2-acylglycerophosphotidate, n-C18:1) | 1-octadec-11-enoyl-sn-glycerol 3-phosphate + H2O => Glycerol 3-phosphate + H+ + octadecenoate (n-C18:1) | cytosol | 3.1.1.5 | ERR1204022.contigs.RAST.CDS.35 or ERR1204022.contigs.RAST.CDS.708 | -
G3PATAI15: anteisopentadecanoyl-glycerol-3-phosphate O-acyltransferase | fa4coa,Anteiso-C15:0 CoA Anteisopentadecanoyl-CoA + Glycerol 3-phosphate + H+ => 1-anteisopentadecanoyl-sn-glycerol 3-phosphate (12-methyl-tetradecanoyl, anteiso-C15) + CoA | cytosol | 2.3.1.15 | ERR1204022.contigs.RAST.CDS.868 and ERR1204022.contigs.RAST.CDS.1926 | -
ACOAAGPATAI15: anteisopentadecanoyl-1-acylglycerol-3-phosphate O-acyltransferase | 1-anteisopentadecanoyl-sn-glycerol 3-phosphate (12-methyl-tetradecanoyl, anteiso-C15) + fa4coa,Anteiso-C15:0 CoA Anteisopentadecanoyl-CoA => CoA + H+ + 1,2-dianteisopentadecanoyl-sn-glycerol 3-phosphate (12-methyl-tetradecanoyl, anteiso-C15) | cytosol | 2.3.1.51 | ERR1204022.contigs.RAST.CDS.2193 | -
DASYNAI15: anteisopentadecanoyl-phosphatidate cytidylyltransferase | CTP + H+ + 1,2-dianteisopentadecanoyl-sn-glycerol 3-phosphate (12-methyl-tetradecanoyl, anteiso-C15) => CDP-1,2-dianteisopentadecanoylglycerol (12-methyl-tetradecanoyl, anteiso-C15) + Diphosphate | cytosol | 2.7.7.41 | ERR1204022.contigs.RAST.CDS.2401 | -
PGSAAI15: anteisopentadecanoyl-CDPdiacylglycerolsn-glycerol-3-phosphate 3-phosphatidyltransferase | CDP-1,2-dianteisopentadecanoylglycerol (12-methyl-tetradecanoyl, anteiso-C15) + Glycerol 3-phosphate => CMP + H+ + Phosphatidylglycerophosphate (12-methyl-tetradecanoyl, anteiso-C15) | cytosol | 2.7.8.5 | ERR1204022.contigs.RAST.CDS.1099 | -
G3PATAI17: anteisoheptadecanoyl-glycerol-3-phosphate O-acyltransferase | fa12coa,Anteiso-C17:0 CoA Anteisoheptadecanoyl-CoA + Glycerol 3-phosphate => 1-anteisoheptadecanoyl-sn-glycerol 3-phosphate (14-methyl-hexadecanoyl, anteiso-C17) + CoA | cytosol | 2.3.1.15 | ERR1204022.contigs.RAST.CDS.1926 and ERR1204022.contigs.RAST.CDS.868 | -
ACOAAGPATAI17: anteisoheptadecanoyl-1-acylglycerol-3-phosphate O-acyltransferase | 1-anteisoheptadecanoyl-sn-glycerol 3-phosphate (14-methyl-hexadecanoyl, anteiso-C17) + fa12coa,Anteiso-C17:0 CoA Anteisoheptadecanoyl-CoA => CoA + 1,2-dianteisoheptadecanoyl-sn-glycerol 3-phosphate (14-methyl-hexadecanoyl, anteiso-C17) | cytosol | 2.3.1.51 | ERR1204022.contigs.RAST.CDS.2193 | -
DASYNAI17: anteisoheptadecanoyl-phosphatidate cytidylyltransferase | CTP + H+ + 1,2-dianteisoheptadecanoyl-sn-glycerol 3-phosphate (14-methyl-hexadecanoyl, anteiso-C17) => CDP-1,2-dianteisoheptadecanoylglycerol (14-methyl-hexadecanoyl, anteiso-C17) + Diphosphate | cytosol | 2.7.7.41 | ERR1204022.contigs.RAST.CDS.2401 | -
PGSAAI17: anteisoheptadecanoyl-CDPdiacylglycerolsn-glycerol-3-phosphate 3-phosphatidyltransferase | CDP-1,2-dianteisoheptadecanoylglycerol (14-methyl-hexadecanoyl, anteiso-C17) + Glycerol 3-phosphate => CMP + H+ + Phosphatidylglycerophosphate (14-methyl-hexadecanoyl, anteiso-C17) | cytosol | 2.7.8.5 | ERR1204022.contigs.RAST.CDS.1099 | -
PGPPAI17: anteisoheptadecanoyl-Phosphatidylglycerophosphate phosphohydrolase | H2O + Phosphatidylglycerophosphate (14-methyl-hexadecanoyl, anteiso-C17) => Phosphatidylglycerol (14-methyl-hexadecanoyl, anteiso-C17) + phosphate | cytosol | 3.1.3.27 | - | -
PSSAAI17: anteisoheptadecanoyl-CDPdiacylglycerol-serine O-phosphatidyltransferase | CDP-1,2-dianteisoheptadecanoylglycerol (14-methyl-hexadecanoyl, anteiso-C17) + L-serine => CMP + H+ + Phosphatidylserine (14-methyl-hexadecanoyl, anteiso-C17) | cytosol | 2.7.8.8 | - | -
PSDAI17: anteisoheptadecanoyl-phosphatidylserine decarboxylase | H+ + Phosphatidylserine (14-methyl-hexadecanoyl, anteiso-C17) => CO2 + Phosphatidylethanolamine (14-methyl-hexadecanoyl, anteiso-C17) | cytosol | 4.1.1.65 | - | -
G3PATI14: isotetradecanoyl-glycerol-3-phosphate O-acyltransferase | Glycerol 3-phosphate + H+ + fa1coa,Iso-C14:0 CoA Isotetradecanoyl-CoA => 1-isotetradecanoyl-sn-glycerol 3-phosphate (12-methyl-tridecanoyl, iso-C14) + CoA | cytosol | 2.3.1.15 | ERR1204022.contigs.RAST.CDS.868 and ERR1204022.contigs.RAST.CDS.1926 | -
ACOAAGPATI14: isotetradecanoyl-1-acylglycerol-3-phosphate O-acyltransferase | 1-isotetradecanoyl-sn-glycerol 3-phosphate (12-methyl-tridecanoyl, iso-C14) + fa1coa,Iso-C14:0 CoA Isotetradecanoyl-CoA => CoA + H+ + 1,2-diisotetradecanoyl-sn-glycerol 3-phosphate (12-methyl-tridecanoyl, iso-C14) | cytosol | 2.3.1.51 | ERR1204022.contigs.RAST.CDS.2193 | -
DASYNI14: isotetradecanoyl-phosphatidate cytidylyltransferase | CTP + H+ + 1,2-diisotetradecanoyl-sn-glycerol 3-phosphate (12-methyl-tridecanoyl, iso-C14) => CDP-1,2-diisotetradecanoylglycerol (12-methyl-tridecanoyl, iso-C14) + Diphosphate | cytosol | 2.7.7.41 | ERR1204022.contigs.RAST.CDS.2401 | -
PGSAI14: isotetradecanoyl-CDPdiacylglycerolsn-glycerol-3-phosphate 3-phosphatidyltransferase | CDP-1,2-diisotetradecanoylglycerol (12-methyl-tridecanoyl, iso-C14) + Glycerol 3-phosphate => CMP + H+ + Phosphatidylglycerophosphate (12-methyltridecanoyl, iso-C14) | cytosol | 2.7.8.5 | ERR1204022.contigs.RAST.CDS.1099 | -